Chondroitin sulfate biosynthesis in Aptenodytes forsteri

Class: Glycan metabolism. Proteins placed by automatic annotation (unreviewed entries).

Member: protein xylosyltransferase (EC 2.4.2.26). Genes: AS27_12561 (A0A087R2W6), AS27_15068 (A0A087R6L2)
  L-seryl-[protein] + UDP-alpha-D-xylose = 3-O-(beta-D-xylosyl)-L-seryl-[protein] + UDP + H(+) [RHEA:50192]
